# Propanoate metabolism - Francisella salimarina
KEGG pathway fsr00640
Organism: Francisella salimarina (Prokaryotes > Bacteria > other Gammaproteobacteria > Francisella)
Projected from a reference pathway through KEGG orthologs, so not all of it need apply to this organism.
Class: Metabolism > Carbohydrate metabolism

Reactions
  3-Oxopropanoate => Acetyl-CoA. 3-Oxopropanoate + CoA + NAD+ <=> Acetyl-CoA + CO2 + NADH + H+ (R00705, EC 1.2.1.18, 1.2.1.27). Catalysed by malonate-semialdehyde dehydrogenase (acetylating) / methylmalonate-semialdehyde dehydrogenase: mmsA (KQR59_03270).
  3-Oxopropanoate => Acetyl-CoA. 3-Oxopropanoate + CoA + NADP+ <=> Acetyl-CoA + CO2 + NADPH + H+ (R00706, EC 1.2.1.18). Catalysed by malonate-semialdehyde dehydrogenase (acetylating) / methylmalonate-semialdehyde dehydrogenase: mmsA.
  (Z)-But-2-ene-1,2,3-tricarboxylate <=> (2S,3R)-3-Hydroxybutane-1,2,3-tricarboxylate. (2S,3R)-3-Hydroxybutane-1,2,3-tricarboxylate <=> (Z)-But-2-ene-1,2,3-tricarboxylate + H2O (R04425, EC 4.2.1.99). Catalysed by aconitate hydratase A / 2-methylisocitrate dehydratase: acnA (KQR59_08525).
  Propanoyl-CoA <=> Propionyladenylate. Propionyladenylate + CoA <=> AMP + Propanoyl-CoA (R00926, EC 6.2.1.1). Catalysed by acetyl-CoA synthetase: acs (KQR59_04140).
  Propionyladenylate <=> Propanoate. ATP + Propanoate <=> Diphosphate + Propionyladenylate (R01354, EC 6.2.1.1). Catalysed by acetyl-CoA synthetase: acs.
  Propanoyl phosphate <=> Propanoyl-CoA. Propanoyl-CoA + Orthophosphate <=> Propanoyl phosphate + CoA (R00921, EC 2.3.1.8). Catalysed by phosphate acetyltransferase: pta (KQR59_00580).
  Enzyme N6-(dihydrolipoyl)lysine => Enzyme N6-(lipoyl)lysine. Enzyme N6-(dihydrolipoyl)lysine + NAD+ <=> Enzyme N6-(lipoyl)lysine + NADH + H+ (R07618, EC 1.8.1.4). Catalysed by dihydrolipoyl dehydrogenase: lpdA (KQR59_07745).
  Propanoate <=> Propanoyl phosphate. ATP + Propanoate <=> ADP + Propanoyl phosphate (R01353, EC 2.7.2.1). Catalysed by acetate kinase: KQR59_00575.
  Acetyl-CoA => Malonyl-CoA. ATP + Acetyl-CoA + HCO3- <=> ADP + Orthophosphate + Malonyl-CoA (R00742, EC 6.4.1.2). Catalysed by acetyl-CoA carboxylase, biotin carboxylase subunit: accC (KQR59_02755); acetyl-CoA carboxylase carboxyl transferase subunit alpha: KQR59_07825; acetyl-CoA carboxylase carboxyl transferase subunit beta: accD (KQR59_01340); acetyl-CoA carboxylase biotin carboxyl carrier protein: accB (KQR59_02750).
  (S)-Methylmalonate semialdehyde => Propanoyl-CoA. (S)-Methylmalonate semialdehyde + CoA + NAD+ <=> Propanoyl-CoA + CO2 + NADH + H+ (R00935, EC 1.2.1.27). Catalysed by malonate-semialdehyde dehydrogenase (acetylating) / methylmalonate-semialdehyde dehydrogenase: mmsA.
  Succinate <=> Succinyl-CoA. ATP + Succinate + CoA <=> ADP + Orthophosphate + Succinyl-CoA (R00405, EC 6.2.1.5). Catalysed by succinyl-CoA synthetase alpha subunit: sucD (KQR59_02895); succinyl-CoA synthetase beta subunit: sucC (KQR59_02900).
